Starch and sucrose metabolism in Bacteroides uniformis ERR2230143
Subsystem of AGORA2 Bacteroides uniformis ERR2230143, a genome-scale metabolic model of Bacteroides uniformis ERR2230143, version 2.01. It holds 22 reactions and 32 genes.

- glycogen, structure 2 (glycogenin-1,6-{7[1,4-Glc], 4[1,4-Glc]}) + 8 H2O → 8 D-glucose + glycogen, structure 4 (glycogenin-1,6-{2[1,4-Glc], [1,4-Glc]}) in the periplasm. Alpha-Amylase, Extracellular (Glygn2 -> Glygn4), periplasmatic, no gene assigned.
- glycogen, structure 4 (glycogenin-1,6-{2[1,4-Glc], [1,4-Glc]}) + H2O → D-glucose + glycogen, structure 5 (glycogenin-2[1,4-Glc]) in the periplasm. Oligo-1, 6-Glucosidase (Glygn4 -> Glygn5), Extracellular, periplasmatic, no gene assigned.
- glycogen, structure 5 (glycogenin-2[1,4-Glc]) + H2O → Tyr-194 of apo-glycogenin protein (primer for glycogen synthesis) + Maltose in the periplasm. Glucoamylase, Extracellular (Glygn5 -> Malt), periplasmatic, no gene assigned.
- Amylopectin, 900 repeat units + 299 H2O → 300 maltotriose in the periplasm. Amylopectin hydrolysis, periplasmatic, no gene assigned.
- cellobiose + H2O → 2 D-glucose in the cytosol. 1,4-beta-D-Glucan glucohydrolase (EC 3.2.1.21), encoded by ERR2230143.contigs.RAST.CDS.2203 or ERR2230143.contigs.RAST.CDS.3584 or ERR2230143.contigs.RAST.CDS.3751 or ERR2230143.contigs.RAST.CDS.3648 or ERR2230143.contigs.RAST.CDS.3747 or ERR2230143.contigs.RAST.CDS.1636 or ERR2230143.contigs.RAST.CDS.1637 or ERR2230143.contigs.RAST.CDS.3247 or ERR2230143.contigs.RAST.CDS.3788 or ERR2230143.contigs.RAST.CDS.2645 or ERR2230143.contigs.RAST.CDS.3752 or ERR2230143.contigs.RAST.CDS.2646 or ERR2230143.contigs.RAST.CDS.4171 or ERR2230143.contigs.RAST.CDS.1638.
- H2O + alpha-Methyl-D-glucoside ⇌ D-glucose + methanol in the cytosol. beta-glucosidase (methyl-alpha-D-glucoside) (EC 3.2.1.21), encoded by ERR2230143.contigs.RAST.CDS.2203 or ERR2230143.contigs.RAST.CDS.3751 or ERR2230143.contigs.RAST.CDS.3584 or ERR2230143.contigs.RAST.CDS.3247 or ERR2230143.contigs.RAST.CDS.1637 or ERR2230143.contigs.RAST.CDS.3747 or ERR2230143.contigs.RAST.CDS.3648 or ERR2230143.contigs.RAST.CDS.1636 or ERR2230143.contigs.RAST.CDS.3752 or ERR2230143.contigs.RAST.CDS.3788 or ERR2230143.contigs.RAST.CDS.2645 or ERR2230143.contigs.RAST.CDS.1638 or ERR2230143.contigs.RAST.CDS.2646 or ERR2230143.contigs.RAST.CDS.4171.
- H2O + beta-Methylglucoside ⇌ D-glucose + methanol in the cytosol. beta-glucosidase (EC 3.2.1.21), encoded by ERR2230143.contigs.RAST.CDS.1638 or ERR2230143.contigs.RAST.CDS.4171 or ERR2230143.contigs.RAST.CDS.2646 or ERR2230143.contigs.RAST.CDS.3752 or ERR2230143.contigs.RAST.CDS.2645 or ERR2230143.contigs.RAST.CDS.3788 or ERR2230143.contigs.RAST.CDS.1637 or ERR2230143.contigs.RAST.CDS.3247 or ERR2230143.contigs.RAST.CDS.1636 or ERR2230143.contigs.RAST.CDS.3747 or ERR2230143.contigs.RAST.CDS.3648 or ERR2230143.contigs.RAST.CDS.3584 or ERR2230143.contigs.RAST.CDS.3751 or ERR2230143.contigs.RAST.CDS.2203.
- Maltose + phosphate ⇌ beta D-Glucose 1-phosphate + D-glucose in the cytosol. Maltose phosphorylase (EC 2.4.1.8), encoded by ERR2230143.contigs.RAST.CDS.2049 and ERR2230143.contigs.RAST.CDS.2049.
- phosphate + Trehalose ⇌ beta D-Glucose 1-phosphate + D-glucose in the cytosol. alpha,alpha-Trehalose:orthophosphate beta-D-glucosyltransferase (EC 2.4.1.64), encoded by ERR2230143.contigs.RAST.CDS.2049 and ERR2230143.contigs.RAST.CDS.2049.
- H2O + Sucrose 6-phosphate → D-Fructose + D-Glucose 6-phosphate in the cytosol. beta-fructofuranosidase (EC 3.2.1.26), encoded by ERR2230143.contigs.RAST.CDS.2088 or ERR2230143.contigs.RAST.CDS.4059 or ERR2230143.contigs.RAST.CDS.2089 or ERR2230143.contigs.RAST.CDS.2086.
- D-Glucose 6-phosphate + UDPglucose → H+ + alpha,alpha-Trehalose 6-phosphate + UDP in the cytosol. alpha,alpha-trehalose-phosphate synthase (UDP-forming) (EC 2.4.1.15), encoded by ERR2230143.contigs.RAST.CDS.2828.
- H2O + alpha,alpha-Trehalose 6-phosphate → phosphate + Trehalose in the cytosol. trehalose-phosphatase (EC 3.1.3.12), encoded by ERR2230143.contigs.RAST.CDS.2828.
- H2O + Trehalose → 2 D-glucose in the cytosol. Alpha, Alpha-Trehalase (EC 3.2.1.28), encoded by (ERR2230143.contigs.RAST.CDS.1370 or ERR2230143.contigs.RAST.CDS.2614) or ERR2230143.contigs.RAST.CDS.2614.
- Glycogen + phosphate → D-Glucose 1-phosphate in the cytosol. glycogen phosphorylase, encoded by ERR2230143.contigs.RAST.CDS.915.
- H2O + maltotriose → D-glucose + Maltose in the cytosol. Maltodextrin Glucosidase (Maltotriose) (EC 3.2.1.20), no gene assigned.
- Maltose + maltotriose → D-glucose + Maltotetraose in the cytosol. Amylomaltase (maltotriose) (EC 2.4.1.25), encoded by ERR2230143.contigs.RAST.CDS.1437.
- Maltose + Maltotetraose → D-glucose + maltopentaose in the cytosol. Amylomaltase (maltotetraose) (EC 2.4.1.25), encoded by ERR2230143.contigs.RAST.CDS.1437.
- Maltose + maltopentaose → D-glucose + Maltohexaose in the cytosol. Amylomaltase (maltopentaose) (EC 2.4.1.25), encoded by ERR2230143.contigs.RAST.CDS.1437.
- Maltose + Maltohexaose → D-glucose + maltoheptaose in the cytosol. Amylomaltase (maltohexaose) (EC 2.4.1.25), encoded by ERR2230143.contigs.RAST.CDS.1437.
- H2O + Maltose → 2 D-glucose in the cytosol. Alpha-Glucosidase (EC 3.2.1.20), encoded by ERR2230143.contigs.RAST.CDS.4150 or ERR2230143.contigs.RAST.CDS.3443 or ERR2230143.contigs.RAST.CDS.3573 or ERR2230143.contigs.RAST.CDS.4297 or ERR2230143.contigs.RAST.CDS.572 or ERR2230143.contigs.RAST.CDS.2207.
- Acetyl-CoA + Maltose ⇌ Acetyl-maltose + CoA in the cytosol. maltose O-acetyltransferase (EC 2.3.1.79), encoded by ERR2230143.contigs.RAST.CDS.1175 or ERR2230143.contigs.RAST.CDS.2159.
- 399 H2O + pullulan (n=1200 repeat units, alpha-1,4 and alph-1,6 bounds) → 400 maltotriose in the periplasm. pullulane hydrolysis by alpha-1,6 pullulanase and alpha-amylase, periplasmatic, no gene assigned.